Pathway: Biosynthesis of vancomycin group antibiotics - Pseudomonas bijieensis
KEGG pathway pbz01055
Organism: Pseudomonas bijieensis (Prokaryotes > Bacteria > other Gammaproteobacteria > Pseudomonas)
Derived from the reference map by orthology, which does not show that the pathway is active here.
Class: Metabolism > Metabolism of terpenoids and polyketides

Reactions:
* dTDP-glucose => dTDP-4-oxo-6-deoxy-D-glucose. dTDP-glucose <=> dTDP-4-oxo-6-deoxy-D-glucose + H2O (R06513, EC 4.2.1.46). Catalysed by dTDP-glucose 4,6-dehydratase: rfbB (GN234_16605).
* 3,5-Dihydroxyphenylglyoxylate => 3,5-Dihydroxy-phenylglycine. 3,5-Dihydroxy-phenylglycine + 2-Oxoglutarate <=> 3,5-Dihydroxyphenylglyoxylate + L-Glutamate (R06634, EC 2.6.1.103). Catalysed by (S)-3,5-dihydroxyphenylglycine transaminase: GN234_26590.
* L-Tyrosine + 4-Hydroxyphenylglyoxylate => 3-(4-Hydroxyphenyl)pyruvate + L-4-Hydroxyphenylglycine. 4-Hydroxyphenylglyoxylate + L-Tyrosine <=> L-4-Hydroxyphenylglycine + 3-(4-Hydroxyphenyl)pyruvate (R06626, EC 2.6.1.103). Catalysed by (S)-3,5-dihydroxyphenylglycine transaminase: GN234_26590.
